Pathway: TNF signaling pathway - Macaca nemestrina (pig-tailed macaque)
KEGG pathway mni04668
Organism: Macaca nemestrina (pig-tailed macaque) (Eukaryotes > Animals > Mammals > Primates)
The steps and any description are KEGG's general ones. This genome's genes are matched to them by orthology.
Class: Environmental Information Processing > Signal transduction

Tumor necrosis factor (TNF), as a critical cytokine, can induce a wide range of intracellular signal pathways including apoptosis and cell survival as well as inflammation and immunity. Activated TNF is assembled to a homotrimer and binds to its receptors (TNFR1, TNFR2) resulting in the trimerization of TNFR1 or TNFR2. TNFR1 is expressed by nearly all cells and is the major receptor for TNF (also called TNF-alpha). In contrast, TNFR2 is expressed in limited cells such as CD4 and CD8 T lymphocytes, endothelial cells, microglia, oligodendrocytes, neuron subtypes, cardiac myocytes, thymocytes and human mesenchymal stem cells. It is the receptor for both TNF and LTA (also called TNF-beta). Upon binding of the ligand, TNFR mediates the association of some adaptor proteins such as TRADD or TRAF2, which in turn initiate recruitment of signal transducers. TNFR1 signaling induces activation of many genes, primarily controlled by two distinct pathways, NF-kappa B pathway and the MAPK cascade, or apoptosis and necroptosis. TNFR2 signaling activates NF-kappa B pathway including PI3K-dependent NF-kappa B pathway and JNK pathway leading to survival.

Interactions and regulation (reference wiring, genes placed by orthology):
TNF activates TNFRSF1A.
TNFRSF1A activates TRADD.
TNFRSF1A dissociates from BAG4.
TRAF2/TRAF5 activates MAP3K7, MAP3K14 and BIRC2/BIRC3.
BIRC2/BIRC3 ubiquitinates RIPK1.
RIPK1 activates 105471007 [IKBKG].
MAP3K7 phosphorylates MAP2K4/MAP2K7, MAP2K3/MAP2K6 and IKBKB.
MAP2K3/MAP2K6 phosphorylates MAPK14 group (MAPK14, MAPK13, MAPK11, MAPK12).
MAPK14 group activates CEBPB.
MAPK14 group acts indirectly on RPS6KA5/RPS6KA4.
RPS6KA5/RPS6KA4 activates CREB1 group (CREB1, CREB3L2, CREB3L1, CREB3, CREB3L3, CREB3L4, ATF2, ATF4, CREB5, ATF6B).
MAP2K4/MAP2K7 phosphorylates MAPK10/MAPK9/MAPK8.
MAPK10/MAPK9/MAPK8 acts indirectly on JUN/FOS.
MAPK10/MAPK9/MAPK8 activates ITCH by phosphorylation.
ITCH inhibits CFLAR.
CFLAR inhibits CASP8/CASP10.
CASP8/CASP10 activates CASP7 and CASP3/105492342 [CASP3].
IKBKB phosphorylates NFKBIA.
NFKBIA dissociates from RELA/NFKB1.
RELA/NFKB1 induces expression of CFLAR.
MAP3K14 phosphorylates CHUK.
MAP3K5 activates MAP2K4/MAP2K7.
MAP3K8 activates MAP2K4/MAP2K7.
MAP3K8 phosphorylates MAP2K1.
MAP2K1 phosphorylates MAPK1/MAPK3.
MAPK1/MAPK3 acts indirectly on RPS6KA5/RPS6KA4.
RIPK1 binds RIPK3.
RIPK3 phosphorylates MLKL.
MLKL activates PGAM5.
RIPK1 activates FADD by phosphorylation.
FADD activates CASP8/CASP10.
PGAM5 activates DNM1L by dephosphorylation.
TNF/LTA activates TNFRSF1B.
TNFRSF1B activates TRAF2 and DAB2IP.
TNFRSF1B indirectly activates IRF1.
TRAF2 activates PIK3CB group (PIK3CB, PIK3CD, PIK3CA, PIK3R1, PIK3R2, PIK3R3), MAP3K14 and BIRC2/BIRC3.
MAP3K14 phosphorylates IKBKB/CHUK/105471007 [IKBKG].
IKBKB/CHUK/105471007 [IKBKG] phosphorylates NFKBIA.
PIK3CB group acts indirectly on AKT3/AKT1/AKT2 (phosphorylation).
BIRC2/BIRC3 activates RIPK1.
RIPK1 activates MAP2K3.
MAP2K3 phosphorylates MAPK14 group.
DAB2IP acts indirectly on MAPK10/MAPK9/MAPK8.
MAPK10/MAPK9/MAPK8 phosphorylates JUN.
IRF1 induces expression of IFNB1.

Genes:
PIK3CB (105469947): phosphatidylinositol 4,5-bisphosphate 3-kinase catalytic subunit beta isoform isoform X1 [K00922; EC 2.7.1.153]
PIK3CD (105478978): phosphatidylinositol 4,5-bisphosphate 3-kinase catalytic subunit delta isoform isoform X1 [K00922; EC 2.7.1.153]
PIK3CA (105489973): phosphatidylinositol 4,5-bisphosphate 3-kinase catalytic subunit alpha isoform [K00922; EC 2.7.1.153]
MMP3 (105493711): stromelysin-1 [K01394; EC 3.4.24.17]
MMP9 (105496466): LOW QUALITY PROTEIN: matrix metalloproteinase-9 [K01403; EC 3.4.24.35]
CASP3 (105466747): LOW QUALITY PROTEIN: caspase-3 [K02187; EC 3.4.22.56]
105492342: caspase-3-like isoform X1 [K02187; EC 3.4.22.56]
FADD (105469733): FAS-associated death domain protein [K02373]
NFKB1 (105486337): nuclear factor NF-kappa-B p105 subunit isoform X3 [K02580]
PIK3R1 (105475205): phosphatidylinositol 3-kinase regulatory subunit alpha isoform X1 [K02649]
PIK3R2 (105488082): LOW QUALITY PROTEIN: phosphatidylinositol 3-kinase regulatory subunit beta [K02649]
PIK3R3 (105494953): LOW QUALITY PROTEIN: phosphatidylinositol 3-kinase regulatory subunit gamma [K02649]
RIPK1 (105487318): receptor-interacting serine/threonine-protein kinase 1 isoform X1 [K02861; EC 2.7.11.1]
TNF (105497642): tumor necrosis factor isoform X2 [K03156]
TNFRSF1A (105484176): tumor necrosis factor receptor superfamily member 1A [K03158]
TRADD (105491441): tumor necrosis factor receptor type 1-associated DEATH domain protein isoform X2 [K03171]
TRAF1 (105487148): TNF receptor-associated factor 1 [K03172]
TRAF2 (105471953): TNF receptor-associated factor 2 isoform X1 [K03173; EC 2.3.2.27]
TRAF3 (105467377): TNF receptor-associated factor 3 isoform X1 [K03174]
MAP2K1 (105488275): dual specificity mitogen-activated protein kinase kinase 1 [K04368; EC 2.7.12.2]
MAPK1 (105480656): LOW QUALITY PROTEIN: mitogen-activated protein kinase 1 [K04371; EC 2.7.11.24]
MAPK3 (105482882): mitogen-activated protein kinase 3 [K04371; EC 2.7.11.24]
ATF4 (105464416): cyclic AMP-dependent transcription factor ATF-4 [K04374]
FOS (105495778): proto-oncogene c-Fos [K04379]
STAMBPL1 (105480710): tumor necrosis factor receptor superfamily member 6 precursor [K04390]
CASP7 (105466939): LOW QUALITY PROTEIN: caspase-7 [K04397; EC 3.4.22.60]
CASP8 (105468105): caspase-8 isoform X1 [K04398; EC 3.4.22.61]
CASP10 (105468106): caspase-10 isoform X1 [K04400; EC 3.4.22.63]
TAB1 (105464421): TAK1-binding protein 1 [K04403]
TAB2 (105489001): TGF-beta-activated kinase 1 and MAP3K7-binding protein 2 isoform X1 [K04404]
MAP3K8 (105479953): mitogen-activated protein kinase kinase kinase 8 isoform X1 [K04415; EC 2.7.11.25]
MAP3K5 (105465677): mitogen-activated protein kinase kinase kinase 5 isoform X1 [K04426; EC 2.7.11.25]
MAP3K7 (105496641): mitogen-activated protein kinase kinase kinase 7 isoform X1 [K04427; EC 2.7.11.25]
MAP2K4 (105473552): dual specificity mitogen-activated protein kinase kinase 4 isoform X1 [K04430; EC 2.7.12.2]
MAP2K7 (105481345): LOW QUALITY PROTEIN: dual specificity mitogen-activated protein kinase kinase 7 [K04431; EC 2.7.12.2]
MAP2K3 (105493311): dual specificity mitogen-activated protein kinase kinase 3 isoform X1 [K04432; EC 2.7.12.2]
MAP2K6 (105469063): dual specificity mitogen-activated protein kinase kinase 6 isoform X1 [K04433; EC 2.7.12.2]
MAPK10 (105479668): mitogen-activated protein kinase 10 isoform X1 [K04440; EC 2.7.11.24]
MAPK9 (105484084): mitogen-activated protein kinase 9 [K04440; EC 2.7.11.24]
MAPK8 (105486663): mitogen-activated protein kinase 8 isoform X1 [K04440; EC 2.7.11.24]
MAPK14 (105474512): mitogen-activated protein kinase 14 isoform X1 [K04441; EC 2.7.11.24]
MAPK13 (105474514): mitogen-activated protein kinase 13 isoform X1 [K04441; EC 2.7.11.24]
MAPK11 (105489757): mitogen-activated protein kinase 11 [K04441; EC 2.7.11.24]
MAPK12 (105489758): mitogen-activated protein kinase 12 isoform X1 [K04441; EC 2.7.11.24]
RPS6KA5 (105467554): ribosomal protein S6 kinase alpha-5 isoform X1 [K04445; EC 2.7.11.1]
JUN (105495146): transcription factor AP-1 [K04448]
ATF2 (105483203): cyclic AMP-dependent transcription factor ATF-2 isoform X1 [K04450]
AKT3 (105474669): RAC-gamma serine/threonine-protein kinase isoform X1 [K04456; EC 2.7.11.1]
AKT1 (105489842): RAC-alpha serine/threonine-protein kinase [K04456; EC 2.7.11.1]
AKT2 (105495343): RAC-beta serine/threonine-protein kinase isoform X1 [K04456; EC 2.7.11.1]
MAP3K14 (105468661): mitogen-activated protein kinase kinase kinase 14 [K04466; EC 2.7.11.25]
CHUK (105478402): inhibitor of nuclear factor kappa-B kinase subunit alpha isoform X1 [K04467; EC 2.7.11.10]
IL1B (105471787): interleukin-1 beta [K04519]
SOCS3 (105469243): suppressor of cytokine signaling 3 [K04696]
CFLAR (105468108): CASP8 and FADD-like apoptosis regulator isoform X1 [K04724]
XIAP (105468434): E3 ubiquitin-protein ligase XIAP [K04725; EC 2.3.2.27]
NFKBIA (105477978): NF-kappa-B inhibitor alpha [K04734]
RELA (105469585): transcription factor p65 isoform X1 [K04735]
TNFRSF1B (105473177): tumor necrosis factor receptor superfamily member 1B [K05141]
IL18R1 (105490127): interleukin 18 receptor 1 [K05173]
IL6 (105475680): interleukin-6 isoform X1 [K05405]
IFNB1 (105465886): interferon beta [K05415]
LIF (105487245): leukemia inhibitory factor [K05419]
CSF2 (105467187): granulocyte-macrophage colony-stimulating factor [K05427]
IL15 (105493292): interleukin 15 [K05433]
VEGFC (105466632): vascular endothelial growth factor C [K05449]
VEGFD (105478154): vascular endothelial growth factor D [K05449]
CSF1 (105479257): macrophage colony-stimulating factor 1 isoform X1 [K05453]
LTA (105497641): lymphotoxin alpha (TNF superfamily, member 1) [K05468]
105471157: growth-regulated alpha protein-like [K05505]
105477292: uncharacterized protein LOC105477292 [K05505]
CXCL1 (105477297): growth-regulated alpha protein [K05505]
105477387: C-X-C motif chemokine 3-like [K05505]
CX3CL1 (105494028): C-X3-C motif chemokine 1 [K05508]
ITCH (105496239): E3 ubiquitin-protein ligase Itchy homolog isoform X1 [K05632; EC 2.3.2.26]
CREB1 (105468005): cyclic AMP-responsive element-binding protein 1 isoform X1 [K05870]
JAG1 (105481518): jagged-1 [K06052]
ADAM17 (105486511): disintegrin and metalloproteinase domain-containing protein 17 [K06059; EC 3.4.24.86]
ICAM1 (105476548): intercellular adhesion molecule 1 [K06490]
SELE (105493033): selectin, endothelial cell [K06494]
VCAM1 (105485470): vascular cell adhesion molecule 1 [K06527]
IKBKB (105476527): inhibitor of nuclear factor kappa-B kinase subunit beta isoform X1 [K07209; EC 2.7.11.10]
105471007: LOW QUALITY PROTEIN: NF-kappa-B essential modulator-like [K07210]
MMP14 (105499628): matrix metalloproteinase-14 [K07763; EC 3.4.24.80]
CYLD (105492255): ubiquitin carboxyl-terminal hydrolase CYLD isoform X1 [K08601; EC 3.4.19.12]
RIPK3 (105477873): receptor-interacting serine/threonine-protein kinase 3 [K08847; EC 2.7.11.1]
MLKL (105491539): mixed lineage kinase domain-like protein [K08849; EC 2.7.11.1]
JUNB (105466033): transcription factor jun-B [K09028]
CREB5 (105475779): cyclic AMP-responsive element-binding protein 5 isoform X1 [K09047]
CREB3L2 (105471318): cyclic AMP-responsive element-binding protein 3-like protein 2 isoform X1 [K09048]
CREB3L1 (105471659): cyclic AMP-responsive element-binding protein 3-like protein 1 isoform X3 [K09048]
CREB3 (105485736): cyclic AMP-responsive element-binding protein 3 [K09048]
CREB3L3 (105487183): cyclic AMP-responsive element-binding protein 3-like protein 3 [K09048]
CREB3L4 (105497957): cyclic AMP-responsive element-binding protein 3-like protein 4 isoform X1 [K09048]
ATF6B (105497591): cyclic AMP-dependent transcription factor ATF-6 beta isoform X1 [K09049]
BCL3 (105478517): B-cell CLL/lymphoma 3 protein [K09258]
IRF1 (105467175): interferon regulatory factor 1 [K09444]
BAG4 (105476570): BCL2-associated athanogene 4 [K09558]
TRAF5 (105493576): TNF receptor-associated factor 5 isoform X1 [K09849]
CEBPB (105470688): CCAAT/enhancer binding protein (C/EBP), beta [K10048]
NOD2 (105492256): nucleotide-binding oligomerization domain-containing protein 2 [K10165]
TNFAIP3 (105465697): tumor necrosis factor alpha-induced protein 3 [K11859; EC 3.4.19.12]
PTGS2 (105484600): prostaglandin G/H synthase 2 [K11987; EC 1.14.99.1]
CCL5 (105485120): C-C motif chemokine 5 [K12499]
CXCL10 (105477263): C-X-C motif chemokine 10 precursor [K12671]
TAB3 (105490353): TAK1-binding protein 3 [K12793]
CCL2 (105485162): C-C motif chemokine 2 precursor [K14624]
CCL20 (105473970): C-C motif chemokine 20 [K14625]
PGAM5 (105490568): serine/threonine-protein phosphatase PGAM5, mitochondrial isoform X1 [K15637; EC 3.1.3.16]
BIRC2 (105493720): baculoviral IAP repeat-containing protein 2 isoform X1 [K16060]
BIRC3 (105493721): baculoviral IAP repeat-containing protein 3 [K16060]
EDN1 (105482433): endothelin-1 [K16366]
RPS6KA4 (105469520): ribosomal protein S6 kinase alpha-4 [K16510; EC 2.7.11.1]
DNM1L (105484280): dynamin-1-like protein isoform X1 [K17065; EC 3.6.5.5]
DAB2IP (105487160): disabled homolog 2-interacting protein [K19901]
FRMD8 (105469570): FERM domain-containing protein 8 [K23972]
